One subsystem of AGORA2 Victivallis vadensis MGYG HGUT 02473, a genome-scale metabolic model of Victivallis vadensis MGYG HGUT 02473, version 2.01: 10 reactions and 13 genes.

1. glycine cleavage complex, EC 2.1.2.10
   S-Aminomethyldihydrolipoylprotein + 5,6,7,8-Tetrahydrofolate → Dihydrolipolprotein + 5,10-Methylenetetrahydrofolate + Ammonium  (cytosol)
   Genes: Victivallis_vadensis_MGYG_HGUT_02473__.RAST.CDS.1393 and unknown gene

2. glycine-cleavage complex, EC 1.8.1.4
   Dihydrolipolprotein + Nicotinamide adenine dinucleotide → proton + Lipoylprotein + Nicotinamide adenine dinucleotide - reduced  (cytosol)
   Genes: (unknown gene and Victivallis_vadensis_MGYG_HGUT_02473__.RAST.CDS.1393) or (unknown gene and Victivallis_vadensis_MGYG_HGUT_02473__.RAST.CDS.1393 and unknown gene)

3. Glycine Hydroxymethyltransferase, Reversible, EC 2.1.2.1
   L-serine + 5,6,7,8-Tetrahydrofolate ⇌ Glycine + Water + 5,10-Methylenetetrahydrofolate  (cytosol)
   Genes: Victivallis_vadensis_MGYG_HGUT_02473__.RAST.CDS.337

4. homoserine dehydrogenase (NADH), EC 1.1.1.3
   L-homoserine + Nicotinamide adenine dinucleotide ⇌ L-Aspartate 4-semialdehyde + proton + Nicotinamide adenine dinucleotide - reduced  (cytosol)
   Genes: Victivallis_vadensis_MGYG_HGUT_02473__.RAST.CDS.4014

5. aspartate-semialdehyde dehydrogenase, EC 1.2.1.11
   L-Aspartate 4-semialdehyde + Nicotinamide adenine dinucleotide phosphate + hydrogenphosphate ⇌ 4-Phospho-L-aspartate + proton + Nicotinamide adenine dinucleotide phosphate - reduced  (cytosol)
   Genes: Victivallis_vadensis_MGYG_HGUT_02473__.RAST.CDS.508

6. homoserine dehydrogenase (NADPH), EC 1.1.1.3
   L-homoserine + Nicotinamide adenine dinucleotide phosphate ⇌ L-Aspartate 4-semialdehyde + proton + Nicotinamide adenine dinucleotide phosphate - reduced  (cytosol)
   Genes: Victivallis_vadensis_MGYG_HGUT_02473__.RAST.CDS.4014

7. 3-Phospho-D-glycerateNAD+ 2-oxidoreductase, EC 1.1.1.95
   3-Phospho-D-glycerate + Nicotinamide adenine dinucleotide ⇌ 3-phosphonatooxypyruvate(3-) + proton + Nicotinamide adenine dinucleotide - reduced  (cytosol)
   Genes: Victivallis_vadensis_MGYG_HGUT_02473__.RAST.CDS.1818 or Victivallis_vadensis_MGYG_HGUT_02473__.RAST.CDS.1033 or Victivallis_vadensis_MGYG_HGUT_02473__.RAST.CDS.3670 or Victivallis_vadensis_MGYG_HGUT_02473__.RAST.CDS.3271 or Victivallis_vadensis_MGYG_HGUT_02473__.RAST.CDS.3419

8. Phosphoserine Phosphatase (L-Serine), EC 3.1.3.3
   Water + O-Phospho-L-serine → hydrogenphosphate + L-serine  (cytosol)
   Genes: Victivallis_vadensis_MGYG_HGUT_02473__.RAST.CDS.1134 or Victivallis_vadensis_MGYG_HGUT_02473__.RAST.CDS.374

9. sarcosine oxidase, EC 1.5.3.1
   Water + O2 + Sarcosine → formaldehyde + Glycine + Hydrogen peroxide  (cytosol)
   Genes: Victivallis_vadensis_MGYG_HGUT_02473__.RAST.CDS.2795 and unknown gene

10. Threonine Synthase, EC 4.2.3.1
   Water + O-phosphonato-L-homoserine(2-) → hydrogenphosphate + L-threonine  (cytosol)
   Genes: Victivallis_vadensis_MGYG_HGUT_02473__.RAST.CDS.1813

Subsystem: Glycine, serine, alanine, and threonine metabolism